Organism: Theobroma cacao
Source: CocoaCyc enzyme list, placed on PMN pathways by enzyme name (computationally predicted pathway/genome database)

Steps:
1. ADP [in] + phosphate [in] + 4 H+ [out] <=> ATP [in] + H2O [in] + 3 H+ [in] (EC 7.1.2.2; location: inner membrane (sensu Gram-negative Bacteria))
   enzyme: ATP synthase, encoded by Thecc.02G216900, Thecc.10G146800, Thecc.10G073000, Thecc.07G035300, Thecc.07G150700, Thecc.07G148800, Thecc.02G216100, Thecc.06G220700, Thecc.03G101400, Thecc.01G268300, Thecc.01G124200, Thecc.01G158400, Thecc.05G221300, Thecc.03G283400, Thecc.05G283700, Thecc.06G057300, Thecc.05G059900, Thecc.04G148600, Thecc.08G187800

Genes (19): Thecc.02G216900, Thecc.10G146800, Thecc.10G073000, Thecc.07G035300, Thecc.07G150700, Thecc.07G148800, Thecc.02G216100, Thecc.06G220700, Thecc.03G101400, Thecc.01G268300, Thecc.01G124200, Thecc.01G158400, Thecc.05G221300, Thecc.03G283400, Thecc.05G283700, Thecc.06G057300, Thecc.05G059900, Thecc.04G148600, Thecc.08G187800

The pathway described above is: ATP biosynthesis

Identifier: PWY-7980
Pathway class: Generation of Precursor Metabolites and Energy
Linked pathways: ATP -> adenosine deoxyribonucleotides de novo biosynthesis II; ADP -> adenosine ribonucleotides de novo biosynthesis
Evidence in the reference record: experimental
